Organism: Halomicronema hongdechloris C2206. Proteins placed by automatic annotation (unreviewed entries).

Member: fructose-bisphosphatase (EC 3.1.3.11); sedoheptulose-bisphosphatase (EC 3.1.3.37). Genes: XM38_011360 (A0A1Z3HIX0)
  beta-D-fructose 1,6-bisphosphate + H2O = beta-D-fructose 6-phosphate + phosphate [RHEA:11064]
  D-sedoheptulose 1,7-bisphosphate + H2O = D-sedoheptulose 7-phosphate + phosphate [RHEA:17461]

Pathway: Calvin cycle (carbohydrate biosynthesis) in Halomicronema hongdechloris C2206.
